One subsystem of EMBL GEMs Nocardiopsis ganjiahuensis DSM 45031, a genome-scale metabolic model of Nocardiopsis ganjiahuensis DSM 45031: 3 reactions and 5 genes.
The model file names no subsystems; reactions are grouped by the subsystem or pathway that their identifiers have in BiGG, VMH, KEGG or MetaCyc, so a group may be only a fragment of its pathway.

- Crotonoyl-CoA + H+ + NADH -> Butanoyl-CoA + NAD+ in the cytosol. Acyl-CoA dehydrogenase (butanoyl-CoA) (EC 1.3.99.2), encoded by WP_017588655.1 or WP_017588795.1 or WP_017588892.1.
- H+ + Trans-Hex-2-enoyl-CoA + NADH -> Hexanoyl-CoA (n-C6:0CoA) + NAD+ in the cytosol. Acyl-CoA dehydrogenase (hexanoyl-CoA) (EC 1.3.1.44), encoded by WP_017588655.1 or WP_017588795.1 or WP_017588892.1.
- ATP + CoA + Tetradecanoate (n-C14:0) -> AMP + Diphosphate + Tetradecanoyl-CoA (n-C14:0CoA) in the cytosol. Fatty acid  CoA ligase  tetradecanoate, encoded by WP_017584850.1 or WP_040702196.1.

Genes: WP_017588655.1, WP_017588795.1, WP_017588892.1, WP_017584850.1, WP_040702196.1

Subsystem: Fatty Acid Degradation